Purine nucleoside salvage in Mycobacteroides stephanolepidis

Class: Purine metabolism. Proteins placed by automatic annotation (unreviewed entries).

Member: purine-nucleoside phosphorylase (EC 2.4.2.1). Genes: MSTE_03809 (A0A1Z4F1N5)
  a purine 2'-deoxy-D-ribonucleoside + phosphate = a purine nucleobase + 2-deoxy-alpha-D-ribose 1-phosphate [RHEA:36431]
